Organism: Halomonas salipaludis. Proteins placed by automatic annotation (unreviewed entries).

Sub-pathway: D-ribose 5-phosphate from beta-D-ribopyranose
Step 2 of 2: ribokinase (EC 2.7.1.15). Genes: rbsK (CK498_02535, A0A2A2F2V4)
  D-ribose + ATP = D-ribose 5-phosphate + ADP + H(+) [RHEA:13697]

Pathway: D-ribose degradation (carbohydrate metabolism) in Halomonas salipaludis.
